# SDC1
Organism: Pan troglodytes

Receptors in cell-cell communication lists:
- ADGRA2: listed by ConnectomeDB2025; inferred from the human pair; PMID 30477585